# Slco4c1
Organism: Mus musculus (translated from human by orthology)
Evidence: text mining, prediction, high-throughput screens or automatic expansion of pathway diagrams; not curated as such by hand
Identifier: Q8BGD4
Protein name: Solute carrier organic anion transporter family member 4C1

Text-mined or predicted regulation:
Transcription factors without a cited paper, each regulates transcription of Slco4c1: Cebpa, Ctcf, E2f4, Foxa1, Hnf4a, Prdm14, Tfap2c [PAZAR, DoRothEA confidence D]; Egr1, Srebf1 [ENCODE-proximal]